One subsystem of AGORA2 Neobacillus jeddahensis DSM 28281, a genome-scale metabolic model of Neobacillus jeddahensis DSM 28281, version 2.01: 21 reactions and 35 genes.
Reactions are grouped by the subsystem they have in other AGORA2 strains.

- L-aspartate + ATP → 4-Phospho-L-aspartate + ADP in the cytoplasm. aspartate kinase, irreversible, encoded by FY468_RS04695 or FY468_RS02605 or FY468_RS08390.
- L-Aspartate 4-semialdehyde + Nicotinamide adenine dinucleotide phosphate + hydrogenphosphate ⇌ 4-Phospho-L-aspartate + proton + Nicotinamide adenine dinucleotide phosphate - reduced in the cytoplasm. aspartate-semialdehyde dehydrogenase (EC 1.2.1.11), encoded by FY468_RS02610. MetaNetX MNXR832.
- Choline sulfate + Water → Choline + proton + sulfate in the cytoplasm. Choline sulfate sulfohydrolase (EC 3.1.6.6), encoded by FY468_RS20675 or FY468_RS11175 or FY468_RS11180. MetaNetX MNXR1156.
- Choline + Nicotinamide adenine dinucleotide → betaine aldehyde + proton + Nicotinamide adenine dinucleotide - reduced in the cytoplasm. choline dehydrogenase (EC 1.1.1.-, 1.1.1.1), encoded by FY468_RS05125 or FY468_RS21350 or FY468_RS15575 or FY468_RS06255 or FY468_RS11305. Rhea 33054; KEGG R08557; MetaNetX MNXR96697.
- proton + 3-hydroxypyruvate + Nicotinamide adenine dinucleotide - reduced ⇌ D-glycerate + Nicotinamide adenine dinucleotide in the cytoplasm. glycerate dehydrogenase (EC 1.1.1.29), encoded by FY468_RS18000. MetaNetX MNXR2769.
- proton + 3-hydroxypyruvate + Nicotinamide adenine dinucleotide phosphate - reduced ⇌ D-glycerate + Nicotinamide adenine dinucleotide phosphate in the cytoplasm. Glycerate dehydrogenase (NADP) (EC 1.1.1.79, 1.1.1.81), encoded by FY468_RS18000. MetaNetX MNXR3016.
- L-homoserine + Nicotinamide adenine dinucleotide ⇌ L-Aspartate 4-semialdehyde + proton + Nicotinamide adenine dinucleotide - reduced in the cytoplasm. homoserine dehydrogenase (NADH) (EC 1.1.1.3), encoded by FY468_RS08745 or FY468_RS10890 or FY468_RS00445. MetaNetX MNXR3044.
- L-homoserine + Nicotinamide adenine dinucleotide phosphate ⇌ L-Aspartate 4-semialdehyde + proton + Nicotinamide adenine dinucleotide phosphate - reduced in the cytoplasm. homoserine dehydrogenase (NADPH) (EC 1.1.1.3), encoded by FY468_RS00445 or FY468_RS10890 or FY468_RS08745. MetaNetX MNXR3045.
- ATP + L-homoserine → ADP + proton + O-phosphonato-L-homoserine(2-) in the cytoplasm. homoserine kinase (EC 2.7.1.39), encoded by FY468_RS08735. Rhea 13988; KEGG R01771; MetaNetX MNXR100737.
- Water + O-phosphonato-L-homoserine(2-) → hydrogenphosphate + L-threonine in the cytoplasm. Threonine Synthase (EC 4.2.3.1), encoded by FY468_RS08740. KEGG R01466; MetaNetX MNXR104846.
- L-threonine → Acetaldehyde + Glycine in the cytoplasm. Threonine aldolase, encoded by FY468_RS20250.
- Glycine + proton + Lipoylprotein → S-Aminomethyldihydrolipoylprotein + Carbon dioxide in the cytoplasm. glycine-cleavage complex (EC 1.4.4.2), encoded by FY468_RS04115 or FY468_RS04110. MetaNetX MNXR55549.
- S-Aminomethyldihydrolipoylprotein + 5,6,7,8-Tetrahydrofolate → Dihydrolipolprotein + 5,10-Methylenetetrahydrofolate + Ammonium in the cytoplasm. glycine cleavage complex (EC 2.1.2.10), encoded by FY468_RS04105 and FY468_RS16990. MetaNetX MNXR82977.
- L-serine + 5,6,7,8-Tetrahydrofolate ⇌ Glycine + Water + 5,10-Methylenetetrahydrofolate in the cytoplasm. Glycine Hydroxymethyltransferase, Reversible (EC 2.1.2.1), encoded by FY468_RS05675. Rhea 15484; KEGG R00945; MetaNetX MNXR100142.
- Acetyl-CoA + Glycine ⇌ L-2-amino-3-oxobutanoic acid + Coenzyme A in the cytoplasm. glycine C-acetyltransferase (EC 2.3.1.29), encoded by FY468_RS00760. MetaNetX MNXR69171.
- Nicotinamide adenine dinucleotide + L-threonine → L-2-amino-3-oxobutanoic acid + proton + Nicotinamide adenine dinucleotide - reduced in the cytoplasm. L-threonine dehydrogenase (EC 1.1.1.103), encoded by FY468_RS00765. MetaNetX MNXR69968.
- L-threonine → 2-Oxobutanoate + Ammonium in the cytoplasm. L-Threonine Deaminase (EC 4.3.1.19), encoded by FY468_RS00415 or FY468_RS18550 or FY468_RS00545. KEGG R00996; MetaNetX MNXR104714.
- 3-Phospho-D-glycerate + Nicotinamide adenine dinucleotide ⇌ 3-phosphonatooxypyruvate(3-) + proton + Nicotinamide adenine dinucleotide - reduced in the cytoplasm. 3-Phospho-D-glycerateNAD+ 2-oxidoreductase (EC 1.1.1.95), encoded by FY468_RS21315 or FY468_RS08750 or FY468_RS05130 or FY468_RS02165. MetaNetX MNXR4184.
- 3-phosphonatooxypyruvate(3-) + L-glutamate → 2-Oxoglutarate + O-Phospho-L-serine in the cytoplasm. Phosphoserine Transaminase (EC 2.6.1.52), encoded by FY468_RS17160. Rhea 14332; KEGG R04173; MetaNetX MNXR103225.
- Water + O-Phospho-L-serine → hydrogenphosphate + L-serine in the cytoplasm. Phosphoserine Phosphatase (L-Serine) (EC 3.1.3.3), encoded by FY468_RS08755. Rhea 21211; KEGG R00582; MetaNetX MNXR103260.
- L-Allo-threonine → Acetaldehyde + Glycine in the cytoplasm. L-allo-Threonine Aldolase, encoded by FY468_RS20250.

Genes: FY468_RS02610, FY468_RS04695, FY468_RS02605, FY468_RS08390, FY468_RS05125, FY468_RS21350, FY468_RS15575, FY468_RS06255, FY468_RS11305, FY468_RS20675, FY468_RS11175, FY468_RS11180, FY468_RS04115, FY468_RS04110, FY468_RS04105, FY468_RS16990, FY468_RS05675, FY468_RS00760, FY468_RS18000, FY468_RS08745, FY468_RS10890, FY468_RS00445, FY468_RS08735, FY468_RS21315, FY468_RS08750, FY468_RS05130, FY468_RS02165, FY468_RS17160, FY468_RS08755, FY468_RS20250, FY468_RS00765, FY468_RS00415, FY468_RS18550, FY468_RS00545, FY468_RS08740

Subsystem: Glycine, serine, alanine, and threonine metabolism